EMBL GEMs Actinomadura formosensis NBRC 14204: Glycine and Serine Metabolism
Organism: Actinomadura formosensis NBRC 14204
9 reactions and 14 genes.
The model file names no subsystems; reactions are grouped by the subsystem or pathway that their identifiers have in BiGG, VMH, KEGG or MetaCyc, so a group may be only a fragment of its pathway.

- NADP+ + D-Serine ⇌ 2-Aminomalonate semialdehyde + H+ + NADPH in the cytosol. D-serine dehydrogenase, encoded by WP_067796871.1.
- NADP+ + L-Serine ⇌ 2-Aminomalonate semialdehyde + H+ + NADPH in the cytosol. L-serine dehydrogenase (EC 1.1.1.276), encoded by WP_067796871.1.
- ATP + (R)-Glycerate → D-Glycerate 2-phosphate + ADP + H+ in the cytosol. Glycerate kinase (EC 2.7.1.31), encoded by WP_067793680.1.
- 3-Phospho-D-glycerate + NAD+ → 3-Phosphohydroxypyruvate + H+ + NADH in the cytosol. Phosphoglycerate dehydrogenase (EC 1.1.1.95), encoded by WP_067793753.1.
- 3-Phosphohydroxypyruvate + L-Glutamate → 2-Oxoglutarate + O-Phospho-L-serine in the cytosol. Phosphoserine transaminase (EC 2.6.1.52), encoded by WP_084263180.1.
- H2O + O-Phospho-L-serine → Phosphate + L-Serine in the cytosol. Phosphoserine phosphatase (L-serine) (EC 3.1.3.3), encoded by WP_067794534.1 or WP_067807104.1.
- L-Serine + 5,6,7,8-Tetrahydrofolate ⇌ Glycine + H2O + 5,10-Methylenetetrahydrofolate in the cytosol. Glycine hydroxymethyltransferase, reversible (EC 2.1.2.1), encoded by WP_067796467.1 or WP_067797232.1.
- L-Serine → Ammonium + Pyruvate in the cytosol. L-serine deaminase (EC 4.3.1.19), encoded by WP_067794169.1 or WP_067794492.1 or WP_067797230.1 or WP_067799900.1 or WP_067806848.1.
- NAD+ + L-Threonine → L-2-Amino-3-oxobutanoate + H+ + NADH in the cytosol. L-threonine dehydrogenase (EC 1.1.1.103), encoded by WP_067794632.1.